Isoleucine, leucine, valine biosynthesis in Pseudanabaena PCC 7367

Genome GCF_000317065.1 (Cyanobacteriota); 9 of 11 orthologous groups present.

- IlvB, Acetolactate synthase large subunit (COG0028; EC 2.2.1.6): PSE7367_RS00690 (WP_015163431.1, 545 aa), PSE7367_RS09760 (WP_015165198.1, 592 aa)
  2 pyruvate + H(+) = (2S)-2-acetolactate + CO2
- IlvH, Acetolactate synthase small subunit (COG0440; EC 2.2.1.6): PSE7367_RS04875 (WP_015164258.1, 168 aa)
  2 pyruvate + H(+) = (2S)-2-acetolactate + CO2
- IlvC, Ketol-acid reductoisomerase (COG0059; EC 1.1.1.86): PSE7367_RS05655 (WP_015164415.1, 331 aa)
  (1) (2R)-2,3-dihydroxy-3-methylbutanoate + NADP(+) = (2S)-2-acetolactate + NADPH + H(+). (2) (2R,3R)-2,3-dihydroxy-3-methylpentanoate + NADP(+) = (S)-2-ethyl-2-hydroxy-3-oxobutanoate + NADPH + H(+)
- IlvD, Dihydroxyacid dehydratase (COG0129; EC 4.2.1.9): PSE7367_RS04575 (WP_015164194.1, 563 aa)
  (2R)-2,3-dihydroxy-3-methylbutanoate = 3-methyl-2-oxobutanoate + H2O
- LeuA, Isopropylmalate synthase (COG0119; EC 2.3.3.13): PSE7367_RS00390 (WP_015163372.1, 558 aa), PSE7367_RS11125 (WP_015165445.1, 388 aa), PSE7367_RS15620 (WP_015166322.1, 569 aa)
  3-methyl-2-oxobutanoate + acetyl-CoA + H2O = (2S)-2-isopropylmalate + CoA + H(+)
- LeuC, 3-isopropylmalate dehydratase large subunit (COG0065; EC 4.2.1.33): PSE7367_RS02220 (WP_015163734.1, 440 aa)
  (2R,3S)-3-isopropylmalate = (2S)-2-isopropylmalate
- LeuD, 3-isopropylmalate dehydratase small subunit (COG0066; EC 4.2.1.33): PSE7367_RS12200 (WP_015165655.1, 183 aa)
  (2R,3S)-3-isopropylmalate = (2S)-2-isopropylmalate
- IlvE, Branched-chain amino acid aminotransferase (COG0115; EC 2.6.1.42): PSE7367_RS08875 (WP_015165031.1, 306 aa)
  L-leucine + 2-oxoglutarate = 4-methyl-2-oxopentanoate + L-glutamate
- AspB, Alanine aminotransferase (COG0436; EC 2.6.1.2): PSE7367_RS00435 (WP_015163381.1, 386 aa), PSE7367_RS04030 (WP_015164088.1, 389 aa), PSE7367_RS05470 (WP_015164381.1, 390 aa), PSE7367_RS06645 (WP_015164606.1, 388 aa), PSE7367_RS17705 (WP_015166712.1, 394 aa)
  L-alanine + 2-oxoglutarate = pyruvate + L-glutamate
Not found in this genome: IlvA (COG1171), TyrB (COG1448)
